One subsystem of EMBL GEMs Corynebacterium singulare IBS B52218, a genome-scale metabolic model of Corynebacterium singulare IBS B52218: 8 reactions and 9 genes.
The model file names no subsystems; reactions are grouped by the subsystem or pathway that their identifiers have in BiGG, VMH, KEGG or MetaCyc, so a group may be only a fragment of its pathway.

1. Acetate kinase, EC 2.7.2.15
   Acetate + ATP <=> Acetyl phosphate + ADP  (cytosol)
   Genes: WP_042532452.1 or WP_084226212.1

2. Phosphotransacetylase, EC 2.3.1.8
   Acetyl-CoA + Phosphate <=> Acetyl phosphate + CoA  (cytosol)
   Genes: WP_042532454.1

3. Aldose reductase (acetol)
   Acetol + H+ + NADPH => (S)-Propane-1,2-diol + NADP+  (cytosol)

4. (S)-Malate:(acceptor) oxidoreductase, EC 1.1.5.4
   FAD + L-Malate => FADH2 + Oxaloacetate  (cytosol)
   Genes: WP_042531334.1

5. Pyruvate formate lyase, EC 2.3.1.54
   CoA + Pyruvate => Acetyl-CoA + Formate  (cytosol)
   Genes: WP_042532096.1 or (WP_042532092.1 and WP_042532096.1)

6. Pyruvate decarboxylase, EC 4.1.1.1
   H+ + Pyruvate => Acetaldehyde + CO2  (cytosol)
   Genes: WP_042528808.1 or WP_042529719.1

7. Alcohol dehydrogenase  reverse rxn  acetaldehyde   ethanol, EC 1.1.1.71
   Acetaldehyde + H+ + NADH => Ethanol + NAD+  (cytosol)
   Genes: WP_042532828.1

8. Alcohol dehydrogenase (ethanol), EC 1.1.1.71
   Ethanol + NAD+ <=> Acetaldehyde + H+ + NADH  (cytosol)
   Genes: WP_042532828.1

Genes: WP_042532452.1, WP_084226212.1, WP_042532828.1, WP_042531334.1, WP_042532096.1, WP_042532092.1, WP_042532454.1, WP_042528808.1, WP_042529719.1

Subsystem: Pyruvate metabolism